Organism: Sandaracinomonas limnophila. Proteins placed by automatic annotation (unreviewed entries).

Sub-pathway: GDP-L-fucose from GDP-alpha-D-mannose
Step 2 of 2: GDP-L-fucose synthase (EC 1.1.1.271). Genes: fcl (EOJ36_05165, A0A437PU74)
  GDP-beta-L-fucose + NADP(+) = GDP-4-dehydro-alpha-D-rhamnose + NADPH + H(+) [RHEA:18885]

Pathway: GDP-L-fucose biosynthesis via de novo pathway (nucleotide-sugar biosynthesis) in Sandaracinomonas limnophila.
